Secondary Metabolites: Trehalose Biosynthesis and Metabolism (SMP0448218)

Organism: Neisseria elongata subsp. glycolytica ATCC 29315
Category: Metabolite Pathway / Metabolic
Propagated by homology from SMP0000984

Description:
Threhalose biosynthesis begins with an Alpha-D-glucose-1-phosphate interacting with an ATP through a glucose-1-phosphate adenylyltransferase resulting in the release of a pyrophosphate and an ADP-glucose. The latter compound interacts in a reversible reaction with an amylose through a glycogen synthase resulting in the release of an ADP and an amylose. Amylose then interacts in a reversible reaction with 1,4-α-glucan branching enzyme resulting in a glycogen Glycogen can also be produced by a reversible reaction with Amylose through a maltodextrin phosphorylase, releasing a phosphate and a glycogen. Glycogen is then transformed into trehalose through a glycogen debranching enzyme. Alpha Alpha Trehalose can be degraded by reacting with with a water molecule through a cytoplasmic trehalase resulting in the release of a Beta-D-glucose and an Alpha-D-glucose.phosphorylated resulting in a Beta-D-glucose 6-phosphate. This compound is phosphorylated and can then join glycolysis Alpha Alpha Trehalose can be degraded in the periplasmic space by reacting with with a water molecule through a periplasmic trehalase resulting in the release of a Beta-D-glucose and an Alpha-D-glucose. The beta-D-glucose can be transported into the cytosol through a PTS permease where it is phosphorylated resulting in a Beta-D-glucose 6-phosphate. This compound can then join glycolysis

Reactions among these elements:
1. α-D-Glucose <=> β-D-Glucose
2. β-D-Glucose + Adenosine triphosphate => β-D-Glucose 6-phosphate + Adenosine diphosphate; enzyme: Glucokinase, glucokinase

Compounds and other labels in the diagram:
Adenosine diphosphate; Adenosine triphosphate; ADP-glucose; Amylose; Fructose 1,6-bisphosphate; Glycogen; Hydrogen Ion; Magnesium; Phosphate; Protein; Pyridoxal 5'-phosphate; Pyrophosphate; Water; α,α-trehalose; α-D-Glucose; α-D-glucose-1-phosphate; β-D-Glucose; β-D-Glucose 6-phosphate